Polypeptide chain elongation in Horticoccus luteus

Class: Protein biosynthesis. Proteins placed by automatic annotation (unreviewed entries).

Other members. Genes: efp (K0B96_12380, A0A8F9TTP6)
